Tricarboxylic acid cycle in Hyaloscypha bicolor E

Class: Carbohydrate metabolism. Proteins placed by automatic annotation (unreviewed entries).

Sub-pathway: succinate from succinyl-CoA (ligase route)
Step 1 of 1: succinate--CoA ligase (ADP-forming) (EC 6.2.1.5). Genes: K444DRAFT_645119 (A0A2J6T023), K444DRAFT_551852 (A0A2J6TUJ4)
  succinate + ATP + CoA = succinyl-CoA + ADP + phosphate [RHEA:17661]

Sub-pathway: fumarate from succinate (eukaryal route)
Step 1 of 1: succinate dehydrogenase (EC 1.3.5.1). Genes: K444DRAFT_577014 (A0A2J6SGE0), K444DRAFT_524804 (A0A2J6TGS5), K444DRAFT_553901 (A0A2J6TNS0)
  a quinone + succinate = fumarate + a quinol [RHEA:40523]
